Organism: Paenibacillus larvae subsp. larvae DSM 25430. Proteins placed by automatic annotation (unreviewed entries).

Sub-pathway: NH(3) and pyruvate from L-alanine
Step 1 of 1: alanine dehydrogenase (EC 1.4.1.1). Genes: ald (ERIC2_c12680, V9W559)
  L-alanine + NAD(+) + H2O = pyruvate + NH4(+) + NADH + H(+) [RHEA:18405]

Pathway: L-alanine degradation via dehydrogenase pathway (amino-acid degradation) in Paenibacillus larvae subsp. larvae DSM 25430.
